Microbulbifer sp. MCCC 1A16149

Carbohydrate-active enzymes of this genome, by CAZy family (locus or protein name [GenBank protein]).
Taxonomy ID: 3411322
Lineage: cellular organisms; Bacteria; Pseudomonadati; Pseudomonadota; Gammaproteobacteria; Cellvibrionales; Microbulbiferaceae; Microbulbifer; unclassified Microbulbifer
Glycoside Hydrolases (GH) in 85 proteins; GlycosylTransferases (GT) in 32 proteins; Polysaccharide Lyases (PL) in 11 proteins; Carbohydrate Esterases (CE) in 9 proteins; Auxiliary Activitys (AA) in 2 proteins; Carbohydrate-Binding Modules (CBM) in 45 proteins

GH2
  ACONT6_01925 [XTP30325.1]
GH3
  ACONT6_09250 (NagZ) [XTP31724.1]
  ACONT6_10905 [XTP28473.1]
  ACONT6_14895 [XTP29229.1]
  ACONT6_10555 [XTP28404.1]
  ACONT6_14670 [XTP29184.1]
GH5
  ACONT6_00765 (fragment) [XTP31870.1]
  ACONT6_00780 [XTP30102.1]
  ACONT6_00760 [XTP30100.1]
GH5+CBM2
  ACONT6_12040 [XTP28683.1]
  ACONT6_14660 [XTP29182.1]
GH9
  ACONT6_14540 [XTP29158.1]
GH9+CBM3+CBM2
  ACONT6_12035 [XTP28682.1]
GH10
  ACONT6_02175 [XTP30375.1]
GH10+CBM6+CBM22+CBM22
  ACONT6_14520 [XTP29154.1]
GH13
  ACONT6_14765 [XTP29203.1]
  ACONT6_14780 [XTP29206.1]
  ACONT6_14855 [XTP29221.1]
  ACONT6_14770 [XTP29204.1]
  ACONT6_05475 [XTP31006.1]
  ACONT6_14555 [XTP29161.1]
  ACONT6_14840 [XTP29218.1]
GH16
  ACONT6_14900 [XTP29230.1]
GH16+CBM102
  ACONT6_00620 [XTP30072.1]
GH18
  ACONT6_04670 [XTP30851.1]
GH18+CBM5+CBM5
  ACONT6_12470 [XTP28765.1]
GH20
  ACONT6_04880 [XTP30893.1]
  ACONT6_14170 [XTP29086.1]
GH23
  ACONT6_00905 [XTP30127.1]
  ACONT6_05660 [XTP31041.1]
  ACONT6_11045 (MltF) [XTP28500.1]
  ACONT6_13150 [XTP28889.1]
  ACONT6_13350 [XTP28929.1]
  ACONT6_13355 [XTP28930.1]
  ACONT6_09305 [XTP31735.1]
  ACONT6_15370 [XTP29316.1]
GH23+CBM50+CBM50+CBM50
  ACONT6_09950 [XTP28291.1]
GH28
  ACONT6_15820 [XTP29403.1]
  ACONT6_15795 [XTP29398.1]
GH31
  ACONT6_14615 [XTP29173.1]
  ACONT6_14775 [XTP29205.1]
GH35
  ACONT6_14610 [XTP29172.1]
GH38
  ACONT6_10610 [XTP28415.1]
GH39
  ACONT6_05690 [XTP31047.1]
GH43
  ACONT6_01860 [XTP30312.1]
  ACONT6_01910 [XTP30322.1]
  ACONT6_01850 [XTP30310.1]
  ACONT6_01780 [XTP30296.1]
  ACONT6_01665 [XTP30275.1]
  ACONT6_01855 [XTP30311.1]
GH43+CBM13+CBM13
  ACONT6_01870 [XTP30314.1]
GH43+CBM91
  ACONT6_14545 [XTP29159.1]
  ACONT6_14640 [XTP29178.1]
  ACONT6_02165 [XTP30373.1]
  ACONT6_14665 [XTP29183.1]
  ACONT6_12050 [XTP28685.1]
GH51
  ACONT6_01875 [XTP30315.1]
GH67
  ACONT6_14495 [XTP29149.1]
GH74+CBM2
  ACONT6_14655 (fragment) [XTP29181.1]
GH95
  ACONT6_14600 [XTP29170.1]
GH97
  ACONT6_01865 [XTP30313.1]
GH103
  ACONT6_12715 (MltB) [XTP28812.1]
  ACONT6_18515 [XTP29925.1]
GH105
  ACONT6_15810 [XTP29401.1]
GH109
  ACONT6_14110 [XTP29074.1]
GH115
  ACONT6_14525 (fragment) [XTP29155.1]
GH130
  ACONT6_00750 [XTP30098.1]
GH146
  ACONT6_01845 [XTP30309.1]
GH171
  ACONT6_10435 [XTP31831.1]
GH178
  ACONT6_06375 [XTP31174.1]
GHnc
  ACONT6_01185 [XTP30183.1]
  ACONT6_06715 [XTP31235.1]
GT1
  ACONT6_05555 [XTP31022.1]
GT2
  ACONT6_11630 [XTP28612.1]
  ACONT6_01495 [XTP30241.1]
  ACONT6_09380 [XTP31749.1]
GT2+GT4
  ACONT6_09430 [XTP31759.1]
GT4
  ACONT6_01460 [XTP30234.1]
  ACONT6_03510 [XTP30624.1]
  ACONT6_06195 [XTP31139.1]
  ACONT6_03590 [XTP30640.1]
  ACONT6_06420 [XTP31183.1]
  ACONT6_07860 [XTP31459.1]
  ACONT6_06365 [XTP31172.1]
  ACONT6_01480 [XTP30238.1]
  ACONT6_09475 [XTP31767.1]
  ACONT6_06415 [XTP31182.1]
  ACONT6_03575 [XTP30637.1]
GT19
  ACONT6_05910 (LpxB) [XTP31802.1]
GT25
  ACONT6_03600 [XTP30642.1]
GT28
  ACONT6_04310 (MurG) [XTP30779.1]
GT30
  ACONT6_01485 (WaaA) [XTP30239.1]
GT51
  ACONT6_17930 (MtgA) [XTP29813.1]
  ACONT6_18360 [XTP29895.1]
  ACONT6_15265 (MrcB) [XTP29297.1]
GT81
  ACONT6_05480 [XTP31007.1]
GT84+GH189+GH94
  ACONT6_08395 [XTP31562.1]
GT119
  ACONT6_12720 (RodA) [XTP28813.1]
  ACONT6_04305 (FtsW) [XTP30778.1]
GT121
  ACONT6_01475 [XTP30237.1]
GTnc
  ACONT6_09400 [XTP31753.1]
  ACONT6_16845 [XTP29604.1]
  ACONT6_09465 [XTP31765.1]
PL1
  ACONT6_15715 [XTP29384.1]
PL1+CBM35+PL1
  ACONT6_15730 [XTP29387.1]
  ACONT6_15725 [XTP29386.1]
PL6
  ACONT6_15615 [XTP29364.1]
PL10
  ACONT6_14065 (PelA) [XTP29066.1]
  ACONT6_15700 (PelA) [XTP29381.1]
  ACONT6_07695 (PelA) [XTP31426.1]
PL17
  ACONT6_15610 [XTP29363.1]
CE4
  ACONT6_07075 [XTP31306.1]
  ACONT6_12360 (PuuE) [XTP28743.1]
CE8
  ACONT6_06000 [XTP31104.1]
  ACONT6_15720 [XTP29385.1]
CE9
  ACONT6_13000 (NagA) [XTP28863.1]
  ACONT6_14135 (NagA) [XTP29079.1]
CE11
  ACONT6_04335 (LpxC) [XTP30784.1]
CE12
  ACONT6_02820 [XTP30494.1]
CE20
  ACONT6_14530 [XTP29156.1]
AA10+CBM2
  ACONT6_14505 [XTP29151.1]
AA10+CBM73
  ACONT6_18530 [XTP29928.1]
CBM2+CBM35+PL11
  ACONT6_12045 [XTP28684.1]
CBM2+GH10
  ACONT6_10895 [XTP28471.1]
CBM2+GH5
  ACONT6_12675 [XTP28804.1]
CBM2+GH6
  ACONT6_12670 [XTP28803.1]
CBM2+GH9
  ACONT6_08105 [XTP31505.1]
CBM5+CBM35+CBM35+GH5
  ACONT6_00800 [XTP30106.1]
CBM5+CBM73+GH18
  ACONT6_12465 [XTP28764.1]
CBM5+GH18+CBM5
  ACONT6_04365 [XTP30790.1]
CBM5+GH19
  ACONT6_02530 [XTP30441.1]
CBM6+GH16
  ACONT6_07660 [XTP31419.1]
CBM13+GH43
  ACONT6_11050 [XTP28501.1]
CBM13+PL3
  ACONT6_15930 [XTP29425.1]
CBM16+CBM32+PL7
  ACONT6_15580 [XTP29357.1]
CBM26+CBM26
  ACONT6_14850 [XTP29220.1]
CBM32+CBM56
  ACONT6_14905 [XTP29231.1]
CBM48+GH13
  ACONT6_02035 (PulA) [XTP30347.1]
CBM50
  ACONT6_18460 [XTP29914.1]
  ACONT6_10840 [XTP31833.1]
  ACONT6_17415 [XTP29717.1]
CBMnc+CBMnc
  ACONT6_14095 [XTP29072.1]